Pentose and glucuronate interconversions - Methylomonas koyamae
KEGG pathway mko00040
Organism: Methylomonas koyamae (Prokaryotes > Bacteria > other Gammaproteobacteria > Methylomonas)
Projected from a reference pathway through KEGG orthologs, so not all of it need apply to this organism.
Class: Metabolism > Carbohydrate metabolism

Reactions:
- UDP-glucose <=> UDP-glucuronate. UDP-glucose + H2O + 2 NAD+ <=> UDP-glucuronate + 2 NADH + 2 H+ (R00286, EC 1.1.1.22). Catalysed by UDPglucose 6-dehydrogenase: MKLM6_4046.
- D-Glucose 1-phosphate => UDP-glucose. UTP + D-Glucose 1-phosphate <=> Diphosphate + UDP-glucose (R00289, EC 2.7.7.9). Catalysed by UTP--glucose-1-phosphate uridylyltransferase: MKLM6_2187.
- D-Ribulose 5-phosphate <=> D-Xylulose 5-phosphate (R01529, EC 5.1.3.1). Catalysed by ribulose-phosphate 3-epimerase: MKLM6_2908.
